Glutathione biosynthesis in Cladophialophora carrionii

Class: Sulfur metabolism. Proteins placed by automatic annotation (unreviewed entries).

Sub-pathway: glutathione from L-cysteine and L-glutamate
Step 1 of 2: glutamate--cysteine ligase (EC 6.3.2.2). Genes: CLCR_03899 (A0A1C1CHH2), CLCR_09604 (A0A1C1CW68)
  L-cysteine + L-glutamate + ATP = gamma-L-glutamyl-L-cysteine + ADP + phosphate + H(+) [RHEA:13285]
Step 2 of 2: glutathione synthase (EC 6.3.2.3). Genes: gsa1 (CLCR_02869, A0A1C1D2V9)
  gamma-L-glutamyl-L-cysteine + glycine + ATP = glutathione + ADP + phosphate + H(+) [RHEA:13557]

Not placed at a step:
Other members. Genes: CLCR_01282 (A0A1C1CCL2)
